Carbohydrate-active enzymes of one genome, by CAZy family (locus or protein name [GenBank protein]).
Glycoside Hydrolases (GH) in 69 proteins; GlycosylTransferases (GT) in 43 proteins; Polysaccharide Lyases (PL) in 2 proteins; Carbohydrate Esterases (CE) in 2 proteins; Carbohydrate-Binding Modules (CBM) in 12 proteins

GH1
  QUC20_00790 [WJM15879.1]
  QUC20_03060 [WJM16311.1]
  QUC20_02050 [WJM16118.1]
GH2
  QUC20_02430 [WJM16193.1]
  QUC20_15725 [WJM15697.1]
  QUC20_02765 [WJM16256.1]
GH3
  QUC20_02400 (fragment) [WJM17237.1]
  QUC20_04780 [WJM16632.1]
  QUC20_01590 (fragment) [WJM17374.1]
  QUC20_01140 [WJM15947.1]
GH5
  QUC20_02275 [WJM16163.1]
  QUC20_13450 [WJM15268.1]
GH6
  QUC20_00335 [WJM15792.1]
  QUC20_13840 [WJM15340.1]
GH13
  QUC20_14550 (TreS) [WJM15478.1]
  QUC20_15550 [WJM15665.1]
  QUC20_01145 (GtfA) [WJM15948.1]
  QUC20_08500 [WJM14343.1]
  QUC20_10235 [WJM14661.1]
  QUC20_14325 (TreY) [WJM15435.1]
  QUC20_00750 [WJM15872.1]
  QUC20_13370 [WJM15252.1]
  QUC20_07745 [WJM17286.1]
GH15
  QUC20_01755 [WJM16060.1]
  QUC20_03925 [WJM16474.1]
GH18
  QUC20_13480 [WJM15273.1]
GH20
  QUC20_12530 [WJM15097.1]
GH27
  QUC20_11120 [WJM14826.1]
GH30
  QUC20_02625 [WJM16228.1]
GH30+CBM13
  QUC20_02575 [WJM16218.1]
GH35
  QUC20_02580 [WJM16219.1]
  QUC20_02545 [WJM16212.1]
GH36
  QUC20_11115 [WJM14825.1]
GH38
  QUC20_13445 [WJM15267.1]
  QUC20_02740 [WJM16251.1]
  QUC20_12935 [WJM15173.1]
GH42
  QUC20_09545 [WJM14531.1]
  QUC20_02995 [WJM16298.1]
GH43+GH43
  QUC20_15835 [WJM15719.1]
GH51
  QUC20_02200 [WJM16148.1]
  QUC20_11085 [WJM14819.1]
  QUC20_02760 [WJM16255.1]
  QUC20_02550 [WJM16213.1]
GH53
  QUC20_05545 [WJM16777.1]
GH53+CBM61
  QUC20_09565 [WJM14535.1]
  QUC20_05550 [WJM16778.1]
GH65
  QUC20_04715 [WJM16620.1]
GH71
  QUC20_13310 [WJM15241.1]
GH77
  QUC20_15850 (MalQ) [WJM15722.1]
GH78
  QUC20_02390 [WJM16186.1]
GH88
  QUC20_02860 [WJM16274.1]
GH95
  QUC20_11155 [WJM14833.1]
  QUC20_02790 [WJM16261.1]
GH114
  QUC20_07085 [WJM17058.1]
GH130
  QUC20_10660 [WJM14739.1]
GH144
  QUC20_15410 [WJM15642.1]
GH146
  QUC20_14970 [WJM15558.1]
  QUC20_11110 [WJM14824.1]
GH154
  QUC20_02835 [WJM16269.1]
GH159
  QUC20_02665 [WJM16236.1]
GH170
  QUC20_14910 [WJM15546.1]
GHnc
  QUC20_07065 (OpgC) [WJM17055.1]
GT2
  QUC20_12015 [WJM14998.1]
  QUC20_06920 [WJM17028.1]
  QUC20_13850 [WJM15342.1]
  QUC20_04490 [WJM16579.1]
  QUC20_12060 [WJM15007.1]
  QUC20_03005 [WJM16300.1]
  QUC20_07080 [WJM17057.1]
  QUC20_01310 [WJM15980.1]
  QUC20_09020 [WJM14442.1]
  QUC20_12175 (fragment) [WJM15030.1]
  QUC20_12080 [WJM15011.1]
  QUC20_12120 [WJM15019.1]
  QUC20_13580 [WJM17337.1]
  QUC20_12010 [WJM14997.1]
GT4
  QUC20_12075 [WJM15010.1]
  QUC20_13250 [WJM15229.1]
  QUC20_12085 [WJM15012.1]
  QUC20_03045 [WJM16308.1]
  QUC20_12095 [WJM15014.1]
  QUC20_03035 [WJM16306.1]
  QUC20_13570 (fragment) [WJM15291.1]
  QUC20_13575 [WJM15292.1]
  QUC20_06255 (GlgA) [WJM16910.1]
  QUC20_13585 (fragment) [WJM17338.1]
  QUC20_04845 [WJM16644.1]
  QUC20_09955 [WJM14606.1]
  QUC20_01685 [WJM17376.1]
  QUC20_03020 [WJM16303.1]
  QUC20_13285 [WJM15236.1]
  QUC20_01680 [WJM16047.1]
GT20
  QUC20_07160 [WJM17070.1]
GT28
  QUC20_05845 [WJM16833.1]
GT35
  QUC20_10485 [WJM17316.1]
GT39
  QUC20_09575 [WJM14537.1]
GT51
  QUC20_10965 [WJM14797.1]
GT119
  QUC20_00130 [WJM17363.1]
  QUC20_05840 (FtsW) [WJM16832.1]
GTnc
  QUC20_12180 [WJM15031.1]
  QUC20_11980 [WJM14991.1]
  QUC20_13745 [WJM15322.1]
  QUC20_01005 [WJM15921.1]
  QUC20_12100 [WJM15015.1]
  QUC20_03030 [WJM16305.1]
PL8+CBM32+CBM32+CBM32
  QUC20_10665 [WJM14740.1]
PL33
  QUC20_02830 [WJM16268.1]
CE7
  QUC20_12600 [WJM15110.1]
CE9
  QUC20_12535 [WJM15098.1]
CBM4+CBM4+GH9
  QUC20_05580 [WJM16784.1]
CBM22+CBM22+GH10+CBM9
  QUC20_01905 [WJM16089.1]
CBM48+GH13
  QUC20_14320 (TreZ) [WJM15434.1]
  QUC20_14330 (GlgX) [WJM15436.1]
  QUC20_07750 (GlgX) [WJM17180.1]
  QUC20_07740 (GlgB) [WJM17179.1]
CBM50+CBM50+CBM50+GH184
  QUC20_05785 [WJM16823.1]

This is Microbacterium arborescens SSF12.